Fatty acid biosynthesis in Candidatus Odyssella acanthamoebae

Class: Lipid metabolism. Proteins placed by automatic annotation (unreviewed entries).

Member: enoyl-[acyl-carrier-protein] reductase (NADH) (EC 1.3.1.9). Genes: ID47_03440 (A0A077AZ52)
  a 2,3-saturated acyl-[ACP] + NAD(+) = a (2E)-enoyl-[ACP] + NADH + H(+) [RHEA:10240]
Member: beta-ketoacyl-[acyl-carrier-protein] synthase III (EC 2.3.1.180). Genes: fabH (ID47_02740, A0A077AW58)
  malonyl-[ACP] + acetyl-CoA + H(+) = 3-oxobutanoyl-[ACP] + CO2 + CoA [RHEA:12080]
Member: 3-oxoacyl-[acyl-carrier-protein] reductase (EC 1.1.1.100). Genes: ID47_08310 (A0A077AWB8)
  a (3R)-hydroxyacyl-[ACP] + NADP(+) = a 3-oxoacyl-[ACP] + NADPH + H(+) [RHEA:17397]
Member: beta-ketoacyl-[acyl-carrier-protein] synthase I (EC 2.3.1.41); beta-ketoacyl-[acyl-carrier-protein] synthase II (EC 2.3.1.179). Genes: ID47_08015 (A0A077AU04)
  a fatty acyl-[ACP] + malonyl-[ACP] + H(+) = a 3-oxoacyl-[ACP] + holo-[ACP] + CO2 [RHEA:22836]
  (9Z)-hexadecenoyl-[ACP] + malonyl-[ACP] + H(+) = 3-oxo-(11Z)-octadecenoyl-[ACP] + holo-[ACP] + CO2 [RHEA:55040]
Other members. Genes: acpP (ID47_08010, A0A077AW93), ID47_09960 (A0A077B215)
